SEMA6A
Organism: Ovis aries

Receptors in cell-cell communication lists:
- PLXNA2: listed by ConnectomeDB2025; inferred from the human pair; PMID 18327254, 25335892
- PLXNA4: listed by ConnectomeDB2025; inferred from the human pair; PMID 15814794, 20606624